ACTH-secreting pituitary adenoma
Mus musculus, Rat Genome Database disease ontology annotations

A functioning pituitary adenoma that characterized by excess cortisol a primary cause of Cushing's syndrome.

Identifier: DOID:7004
Synonyms: ACTH Producing Pituitary Adenoma; ACTH-producing pituitary adenomas; ACTH-Secreting Pituitary Adenomas; Corticotroph Adenoma; Corticotroph Adenomas; corticotropinoma
Parent terms: is a functioning pituitary adenoma
Evidence codes: ISO sequence orthology

Genes annotated directly (5):
- Bmp4 (bone morphogenetic protein 4): ISO from CTD PMID:16195406
- Gnai2 (G protein subunit alpha i2): ISO from ClinVar
- Avpr1b (arginine vasopressin receptor 1B): ISO PMID:23884782
- Usp8 (ubiquitin specific peptidase 8): ISO from OMIM; ISO from CTD PMID:25485838; ISO from ClinVar PMID:25741868
- Aip (aryl-hydrocarbon receptor-interacting protein): ISO from CTD; ISO from ClinVar PMID:24050928
